Disease: Severe Combined Immunodeficiency, Autosomal Recessive, T Cell-Negative, B Cell-Positive, NK Cell-Negative
Species: Mus musculus
Database: Rat Genome Database disease ontology annotations
Identifier: DOID:9003214
Synonyms: JAK3-RELATED CONDITION; SCID, autosomal recessive, T-negative/B-positive type; SCID, T Cell-Negative, B Cell-Positive, NK Cell-Negative; T-B+ SEVERE COMBINED IMMUNODEFICIENCY DUE TO JAK3 DEFICIENCY
Parent terms: is a severe combined immunodeficiency
Evidence codes: ISO sequence orthology

Genes annotated directly (1):
- Jak3 (Janus kinase 3): ISO from CTD; ISO from OMIM; ISO from ClinVar PMID:10900158; 1 more
